Non-phosphorylated Entner-Doudoroff pathway in Luteipulveratus mongoliensis MN07-A0370

Genome GCF_001190945.1 (Actinomycetota); 9 of 11 orthologous groups present.

- Gdh, Glucose 1-dehydrogenase (COG1063; EC 1.1.1.47): VV02_RS07200 (WP_052590740.1, 348 aa), VV02_RS13520 (WP_052592209.1, 337 aa), VV02_RS16075 (WP_052593073.1, 349 aa), VV02_RS18675 (WP_052593941.1, 345 aa), VV02_RS26950 (WP_052593213.1, 367 aa)
  (1) D-glucose + NADP(+) = D-glucono-1,5-lactone + NADPH + H(+). (2) D-glucose + NAD(+) = D-glucono-1,5-lactone + NADH + H(+)
- Gld, Glucose 1-dehydrogenase (COG2303; EC 1.1.5.9): VV02_RS09510 (WP_052591205.1, 570 aa), VV02_RS20810 (WP_052594687.1, 535 aa), VV02_RS21410 (WP_052594903.1, 518 aa)
  a quinone + D-glucose = D-glucono-1,5-lactone + a quinol
- Gnl, Gluconolactonase (COG3386; EC 3.1.1.17): VV02_RS02475 (WP_052589565.1, 313 aa), VV02_RS03480 (WP_052589866.1, 303 aa), VV02_RS04500 (WP_052590172.1, 303 aa), VV02_RS10315 (WP_157063355.1, 287 aa), VV02_RS19970 (WP_052594393.1, 265 aa), VV02_RS24420 (WP_052595917.1, 284 aa)
  D-glucono-1,5-lactone + H2O = D-gluconate + H(+)
- GntK, Gluconate kinase (COG3265; EC 2.7.1.12): VV02_RS22715 (WP_052595343.1, 177 aa)
  D-gluconate + ATP = 6-phospho-D-gluconate + ADP + H(+)
- GntF, Gluconate kinase (COG1070; EC 2.7.1.12): VV02_RS00525 (WP_052589233.1, 501 aa), VV02_RS12595 (WP_052591869.1, 512 aa), VV02_RS13530 (WP_052592214.1, 476 aa)
  D-gluconate + ATP = 6-phospho-D-gluconate + ADP + H(+)
- Gad, Gluconate dehydratase (COG4948; EC 4.2.1.39): VV02_RS06880 (WP_052590646.1, 426 aa), VV02_RS18005 (WP_052593731.1, 401 aa), VV02_RS22340 (WP_052595228.1, 328 aa)
  D-gluconate = 2-dehydro-3-deoxy-D-gluconate + H2O
- CutA, Glyceraldehyde dehydrogenase large chain (COG1529; EC 1.2.99.8): VV02_RS13475 (WP_052592195.1, 775 aa)
  D-glyceraldehyde + A + H2O = (R)-glycerate + AH2 + H(+)
- CutC, Glyceraldehyde dehydrogenase small chain (COG2080; EC 1.2.99.8): VV02_RS13470 (WP_052592194.1, 158 aa)
  D-glyceraldehyde + A + H2O = (R)-glycerate + AH2 + H(+)
- GarK, Glycerate 2-kinase (COG1929; EC 2.7.1.165): VV02_RS06750 (WP_218917364.1, 375 aa), VV02_RS16935 (WP_052593347.1, 354 aa)
  (R)-glycerate + ATP = (2R)-2-phosphoglycerate + ADP + H(+)
Not found in this genome: CutB (COG1319), GckA (COG2379)
